A KEGG organism pathway
Organism: Candidatus Phytoplasma sacchari (Prokaryotes > Bacteria > Mycoplasmatota > Phytoplasma)
Genes are placed on KEGG's reference pathway by orthology. The organism may not use every step.
Only part of this genome's gene assignments is listed here.

Genes
* rplA (O7R10_01545): large subunit ribosomal protein L1 [K02863]
* rplJ (O7R10_01540): large subunit ribosomal protein L10 [K02864]
* rplK (O7R10_01550): large subunit ribosomal protein L11 [K02867]
* rplN (O7R10_01420): large subunit ribosomal protein L14 [K02874]
* rplO (O7R10_01375): large subunit ribosomal protein L15 [K02876]
* rplP (O7R10_01435): large subunit ribosomal protein L16 [K02878]
* rplQ (O7R10_01335): large subunit ribosomal protein L17 [K02879]
* rplR (O7R10_01390): large subunit ribosomal protein L18 [K02881]
* rplB (O7R10_01455): 50S ribosomal protein L2 [K02886]
* rplT (O7R10_02170): large subunit ribosomal protein L20 [K02887]
* rplU (O7R10_02070): large subunit ribosomal protein L21 [K02888]
* rplV (O7R10_01445): large subunit ribosomal protein L22 [K02890]
* rplW (O7R10_01460): large subunit ribosomal protein L23 [K02892]
* rplX (O7R10_01415): large subunit ribosomal protein L24 [K02895]
* rpmA (O7R10_02060): large subunit ribosomal protein L27 [K02899]
* rpmB (O7R10_02335): large subunit ribosomal protein L28 [K02902]
* rpmC (O7R10_01430): large subunit ribosomal protein L29 [K02904]
* rplC (O7R10_01470): large subunit ribosomal protein L3 [K02906]
* rpmD (O7R10_01380): large subunit ribosomal protein L30 [K02907]
* rpmE (O7R10_00255): large subunit ribosomal protein L31 [K02909]
* rpmF (O7R10_02230): large subunit ribosomal protein L32 [K02911]
* rpmG (O7R10_00430): large subunit ribosomal protein L33 [K02913]
* rpmG (O7R10_01565): large subunit ribosomal protein L33 [K02913]
* rpmH (O7R10_02160): large subunit ribosomal protein L34 [K02914]
* rpmI (O7R10_02175): large subunit ribosomal protein L35 [K02916]
* rpmJ (O7R10_01355): large subunit ribosomal protein L36 [K02919]
* rplD (O7R10_01465): large subunit ribosomal protein L4 [K02926]
* rplE (O7R10_01410): large subunit ribosomal protein L5 [K02931]
* rplL (O7R10_01535): large subunit ribosomal protein L7/L12 [K02935]
* rpsK (O7R10_01345): small subunit ribosomal protein S11 [K02948]
* rpsL (O7R10_01520): small subunit ribosomal protein S12 [K02950]
* rpsM (O7R10_01350): small subunit ribosomal protein S13 [K02952]
* rpsN (O7R10_01405): small subunit ribosomal protein S14 [K02954]
* rpsO (O7R10_00725): small subunit ribosomal protein S15 [K02956]
* rpsP (O7R10_02445): small subunit ribosomal protein S16 [K02959]
* rpsQ (O7R10_01425): small subunit ribosomal protein S17 [K02961]
* rpsR (O7R10_00340): small subunit ribosomal protein S18 [K02963]
* rpsS (O7R10_01450): small subunit ribosomal protein S19 [K02965]
* rpsB (O7R10_00125): small subunit ribosomal protein S2 [K02967]
* rpsU (O7R10_02275): small subunit ribosomal protein S21 [K02970]
* rpsC (O7R10_01440): small subunit ribosomal protein S3 [K02982]
* rpsD (O7R10_00990): small subunit ribosomal protein S4 [K02986]
* rpsE (O7R10_01385): small subunit ribosomal protein S5 [K02988]
* rpsF (O7R10_00330): small subunit ribosomal protein S6 [K02990]
* rpsG (O7R10_01515): small subunit ribosomal protein S7 [K02992]
* rpsH (O7R10_01400): small subunit ribosomal protein S8 [K02994]
* rpsI (O7R10_01590): small subunit ribosomal protein S9 [K02996]

This pathway is Ribosome - Candidatus Phytoplasma sacchari.
KEGG pathway psah03010
Class: Genetic Information Processing > Translation
